Organism: Edaphobacter aggregans. Proteins placed by automatic annotation (unreviewed entries).

Member: anhydro-N-acetylmuramic acid kinase (EC 2.7.1.170). Genes: anmK (EDE15_0465, A0A428MDQ0)
  1,6-anhydro-N-acetyl-beta-muramate + ATP + H2O = N-acetyl-D-muramate 6-phosphate + ADP + H(+) [RHEA:24952]

Pathway: peptidoglycan recycling (cell wall biogenesis) in Edaphobacter aggregans.
